A KEGG organism pathway
Organism: Indicator indicator (greater honeyguide) (Eukaryotes > Animals > Birds > other Telluraves)
The steps and any description are KEGG's general ones. This genome's genes are matched to them by orthology.
Only part of this genome's gene assignments is listed here.

Genes
* NGFR (128978598): tumor necrosis factor receptor superfamily member 16 [K02583]
* CHRNA1 (128967343): nicotinic acetylcholine receptor alpha-1 [K04803]
* NCAM2 (128976047): neural cell adhesion molecule [K06491]
* NCAM1 (128977868): neural cell adhesion molecule [K06491]

The pathway described above: Virion - Ebolavirus, Lyssavirus and Morbillivirus - Indicator indicator (greater honeyguide)
KEGG pathway iin03265
Class: Genetic Information Processing > Information processing in viruses
